MapMan bin: External stimuli response > carbon dioxide > sensing and signalling
Species: Brassica rapa
Database: MapMan bin assignment (PLAZA 5.0)
Identifier: 26.2.1
Parent bin: External stimuli response > carbon dioxide
Child terms with annotated genes: External stimuli response > carbon dioxide > sensing and signalling > bicarbonate signal transducer (RHC1) (2); External stimuli response > carbon dioxide > sensing and signalling > signal transducer kinase (HT1) (2); External stimuli response > carbon dioxide > sensing and signalling > signal transducer kinase (OST1) (2); External stimuli response > carbon dioxide > sensing and signalling > signal transducer kinase (CBC) (2)

External stimuli response > carbon dioxide > sensing and signalling > bicarbonate signal transducer (RHC1) (2):
BraA01t01354Z, BraA03t14445Z

External stimuli response > carbon dioxide > sensing and signalling > signal transducer kinase (HT1) (2):
BraA09t36954Z, BraA09t37267Z

External stimuli response > carbon dioxide > sensing and signalling > signal transducer kinase (OST1) (2):
- BraA01t00431Z
- BraA03t15314Z

External stimuli response > carbon dioxide > sensing and signalling > signal transducer kinase (CBC) (2):
BraA03t11974Z, BraA05t23205Z
